A KEGG organism pathway
Organism: Limosilactobacillus vaginalis (Prokaryotes > Bacteria > Bacilli > Limosilactobacillus)
The steps and any description are KEGG's general ones. This genome's genes are matched to them by orthology.

[Genes]
- nth (LV515_00905): endonuclease III [K10773; EC 3.2.2.-, 4.2.99.18]
- LV515_01980: uracil-DNA glycosylase [K03648; EC 3.2.2.27]
- LV515_08865: DNA-3-methyladenine glycosylase [K03652; EC 3.2.2.21]
- mutM (LV515_06000): DNA-formamidopyrimidine glycosylase [K10563; EC 3.2.2.23, 4.2.99.18]
- LV515_07865: uracil-DNA glycosylase [K21929; EC 3.2.2.27]
- xth (LV515_05185): exodeoxyribonuclease III [K01142; EC 3.1.11.2]
- polA (LV515_06005): DNA polymerase I [K02335; EC 2.7.7.7]
- recJ (LV515_03300): single-stranded-DNA-specific exonuclease RecJ [K07462; EC 3.1.-.-]
- ligA (LV515_07400): NAD-dependent DNA ligase LigA [K01972; EC 6.5.1.2]

Name of this pathway: Base excision repair - Limosilactobacillus vaginalis
KEGG pathway lva03410
Class: Genetic Information Processing > Replication and repair
